EMBL GEMs Chromobacterium haemolyticum DSM 19808: Purine and Pyrimidine Biosynthesis
Organism: Chromobacterium haemolyticum DSM 19808
24 reactions and 23 genes.
The model file names no subsystems; reactions are grouped by the subsystem or pathway that their identifiers have in BiGG, VMH, KEGG or MetaCyc, so a group may be only a fragment of its pathway.

1. Aspartate carbamoyltransferase (ASPCT), EC 2.1.3.2
   L-Aspartate + Carbamoyl phosphate -> N-Carbamoyl-L-aspartate + H+ + Phosphate  (cytosol)
   Genes: WP_043640231.1 or (pyrI and WP_043640231.1)

2. Dihydroorotase (DHORTS), EC 3.5.2.3
   (S)-Dihydroorotate + H2O <-> N-Carbamoyl-L-aspartate + H+  (cytosol)
   Genes: WP_043634133.1 or WP_043634962.1

3. CTP synthase (glutamine) (CTPS2), EC 6.3.4.2
   ATP + L-Glutamine + H2O + UTP -> ADP + CTP + L-Glutamate + 2 H+ + Phosphate  (cytosol)
   Genes: WP_043635965.1

4. Dihydoorotic acid dehydrogenase (quinone8) (DHORD2)
   (S)-Dihydroorotate + Ubiquinone-8 -> Orotate + Ubiquinol-8  (cytosol)
   Genes: WP_043633374.1

5. Orotate phosphoribosyltransferase (ORPT), EC 2.4.2.10
   Orotidine 5'-phosphate + Diphosphate <-> Orotate + 5-Phospho-alpha-D-ribose 1-diphosphate  (cytosol)
   Genes: pyrE

6. Glutamine phosphoribosyldiphosphate amidotransferase (GLUPRT), EC 2.4.2.14
   L-Glutamine + H2O + 5-Phospho-alpha-D-ribose 1-diphosphate -> L-Glutamate + Diphosphate + 5-Phospho-beta-D-ribosylamine  (cytosol)
   Genes: WP_043631818.1

7. Phosphoribosylglycinamide synthase (PRAGSr), EC 6.3.4.13
   ATP + Glycine + 5-Phospho-beta-D-ribosylamine <-> ADP + N1-(5-Phospho-D-ribosyl)glycinamide + H+ + Phosphate  (cytosol)
   Genes: WP_043636780.1

8. Phosphoribosylglycinamide formyltransferase (GARFT), EC 2.1.2.2
   10-Formyltetrahydrofolate + N1-(5-Phospho-D-ribosyl)glycinamide <-> N2-Formyl-N1-(5-phospho-D-ribosyl)glycinamide + H+ + 5,6,7,8-Tetrahydrofolate  (cytosol)
   Genes: purN

9. Phosphoribosylformylglycinamidine synthase (PRFGS), EC 6.3.5.3
   ATP + N2-Formyl-N1-(5-phospho-D-ribosyl)glycinamide + L-Glutamine + H2O -> ADP + 2-(Formamido)-N1-(5-phospho-D-ribosyl)acetamidine + L-Glutamate + H+ + Phosphate  (cytosol)
   Genes: WP_043631384.1

10. Phosphoribosylaminoimidazole synthase (PRAIS), EC 6.3.3.1
   ATP + 2-(Formamido)-N1-(5-phospho-D-ribosyl)acetamidine -> ADP + 5-amino-1-(5-phospho-D-ribosyl)imidazole + 2 H+ + Phosphate  (cytosol)
   Genes: purM

11. Phosphoribosylaminoimidazolecarboxamide formyltransferase (AICART), EC 2.1.2.3
   10-Formyltetrahydrofolate + 5-Amino-1-(5-Phospho-D-ribosyl)imidazole-4-carboxamide <-> 5-Formamido-1-(5-phospho-D-ribosyl)imidazole-4-carboxamide + 5,6,7,8-Tetrahydrofolate  (cytosol)
   Genes: WP_043589467.1

12. IMP cyclohydrolase (IMPC), EC 3.5.4.10
   H2O + IMP <-> 5-Formamido-1-(5-phospho-D-ribosyl)imidazole-4-carboxamide  (cytosol)
   Genes: WP_043589467.1

13. GAR transformylase-T (GART), EC 2.1.2.-
   ATP + Formate + N1-(5-Phospho-D-ribosyl)glycinamide -> ADP + N2-Formyl-N1-(5-phospho-D-ribosyl)glycinamide + H+ + Phosphate  (cytosol)
   Genes: WP_043632234.1

14. Dihydroorotic acid (menaquinone-8) (DHORD5)
   (S)-Dihydroorotate + Menaquinone 8 -> Menaquinol 8 + Orotate  (cytosol)
   Genes: WP_043633374.1

15. Dihydoorotic acid dehydrogenase  irreversible (DHORDi), EC 1.3.99.11
   (S)-Dihydroorotate + O2 -> Hydrogen peroxide + Orotate  (cytosol)
   Genes: WP_043633374.1 or WP_052370575.1

16. Orotidine-5'-phosphate decarboxylase (OMPDC), EC 4.1.1.23
   H+ + Orotidine 5'-phosphate -> CO2 + UMP  (cytosol)
   Genes: WP_043637366.1

17. Phosphoribosylaminoimidazolesuccinocarboxamide synthase (PRASCSi), EC 6.3.2.6
   5-amino-1-(5-phospho-D-ribosyl)imidazole-4-carboxylate + L-Aspartate + ATP -> (S)-2-[5-Amino-1-(5-phospho-D-ribosyl)imidazole-4-carboxamido]succinate + ADP + H+ + Phosphate  (cytosol)
   Genes: WP_043642387.1

18. Adenylosuccinate lyase (ADSL2r), EC 4.3.2.2
   (S)-2-[5-Amino-1-(5-phospho-D-ribosyl)imidazole-4-carboxamido]succinate <-> 5-Amino-1-(5-Phospho-D-ribosyl)imidazole-4-carboxamide + Fumarate  (cytosol)
   Genes: WP_043637946.1

19. Adenylsuccinate lyase (ADSL1r), EC 4.3.2.2
   N6-(1,2-Dicarboxyethyl)-AMP <-> AMP + Fumarate  (cytosol)
   Genes: WP_043637946.1

20. Fumarate dependent DHORD (DHORDfum), EC 1.3.98.1
   (S)-Dihydroorotate + Fumarate -> Orotate + Succinate  (cytosol)
   Genes: WP_052370575.1

21. Adenylosuccinate synthase (ADSS), EC 6.3.4.4
   L-Aspartate + GTP + IMP -> N6-(1,2-Dicarboxyethyl)-AMP + GDP + 2 H+ + Phosphate  (cytosol)
   Genes: GYH29_RS16810

22. GMP reductase (GMPR), EC 1.7.1.7
   GMP + 2 H+ + Nicotinamide adenine dinucleotide phosphate - reduced -> IMP + Nicotinamide adenine dinucleotide phosphate + Ammonium  (cytosol)
   Genes: GYH29_RS09780

23. IMP dehydrogenase (IMPD), EC 1.1.1.205
   H2O + IMP + Nicotinamide adenine dinucleotide -> H+ + Nicotinamide adenine dinucleotide - reduced + Xanthosine 5'-phosphate  (cytosol)
   Genes: guaB or GYH29_RS02945

24. GMP synthase (GMPS2), EC 6.3.5.2
   ATP + L-Glutamine + H2O + Xanthosine 5'-phosphate -> AMP + L-Glutamate + GMP + 2 H+ + Diphosphate  (cytosol)
   Genes: WP_043635984.1